Histidine metabolism in Christensenella timonensis DSM 102800
Subsystem of AGORA2 Christensenella timonensis DSM 102800, a genome-scale metabolic model of Christensenella timonensis DSM 102800, version 2.01. It holds 11 reactions and 13 genes.

1. ATP phosphoribosyltransferase (ATPPRT), EC 2.4.2.17
   ATP + 5-Phospho-alpha-D-ribose 1-diphosphate → Diphosphate + 1-(5-Phosphoribosyl)-ATP  (cytosol)
   Genes: BN6471_RS09125 or BN6471_RS09130

2. phosphoribosyl-ATP pyrophosphatase (PRATPP), EC 3.6.1.31
   Water + 1-(5-Phosphoribosyl)-ATP → proton + Diphosphate + 1-(5-Phosphoribosyl)-AMP  (cytosol)
   Genes: BN6471_RS09160

3. phosphoribosyl-AMP cyclohydrolase (PRAMPC), EC 3.5.4.19
   Water + 1-(5-Phosphoribosyl)-AMP → 1-(5-Phosphoribosyl)-5-[(5-phosphoribosylamino)methylideneamino]imidazole-4-carboxamide  (cytosol)
   Genes: BN6471_RS09160

4. 1-(5-phosphoribosyl)-5-[(5-phosphoribosylamino)methylideneamino)imidazole-4-carboxamide isomerase (PRMICI), EC 5.3.1.16
   1-(5-Phosphoribosyl)-5-[(5-phosphoribosylamino)methylideneamino]imidazole-4-carboxamide ⇌ 5-[(5-phospho-1-deoxyribulos-1-ylamino)methylideneamino]-1-(5-phosphoribosyl)imidazole-4-carboxamide  (cytosol)
   Genes: BN6471_RS09150

5. Imidazole-glycerol-3-phosphate synthase (IG3PS), EC 2.4.2.-
   L-glutamine + 5-[(5-phospho-1-deoxyribulos-1-ylamino)methylideneamino]-1-(5-phosphoribosyl)imidazole-4-carboxamide → 5-Amino-1-(5-Phospho-D-ribosyl)imidazole-4-carboxamide + D-erythro-1-(Imidazol-4-yl)glycerol 3-phosphate + L-glutamate + proton  (cytosol)
   Genes: BN6471_RS09155 or BN6471_RS09145

6. imidazoleglycerol-phosphate dehydratase (IGPDH), EC 4.2.1.19
   D-erythro-1-(Imidazol-4-yl)glycerol 3-phosphate → Water + 3-(Imidazol-4-yl)-2-oxopropyl phosphate  (cytosol)
   Genes: BN6471_RS09140

7. Histidinol-phosphate aminotransferase (EC 2.6.1.9) (HSTPTr)
   2-Oxoglutarate + L-Histidinol phosphate ⇌ L-glutamate + 3-(Imidazol-4-yl)-2-oxopropyl phosphate  (cytosol)
   Genes: BN6471_RS03830

8. histidinol-phosphatase (HISTP), EC 3.1.3.15
   Water + L-Histidinol phosphate → L-Histidinol + hydrogenphosphate  (cytosol)
   Genes: BN6471_RS03275

9. L-histidinol:NAD+ oxidoreductase (HISTDOX)
   L-Histidinol + Nicotinamide adenine dinucleotide ⇌ proton + L-Histidinal + Nicotinamide adenine dinucleotide - reduced  (cytosol)
   Genes: BN6471_RS09135

10. L-histidinal:NAD+ oxidoreductase (HISTLOX)
   Water + L-Histidinal + Nicotinamide adenine dinucleotide → 2 proton + L-histidine + Nicotinamide adenine dinucleotide - reduced  (cytosol)
   Genes: BN6471_RS09135

11. Imidazole Acetaldeyde Dehydrogenase (IMACTD), EC 1.2.1.3
   Water + imidazole-4-acetaldehyde + Nicotinamide adenine dinucleotide → 2 proton + imidazol-4-ylacetate + Nicotinamide adenine dinucleotide - reduced  (cytosol)
   Genes: BN6471_RS12365 or BN6471_RS07340 or BN6471_RS00125

Genes: BN6471_RS09125, BN6471_RS09130, BN6471_RS09135, BN6471_RS03275, BN6471_RS03830, BN6471_RS09155, BN6471_RS09145, BN6471_RS09140, BN6471_RS12365, BN6471_RS07340, BN6471_RS00125, BN6471_RS09160, BN6471_RS09150